Flavobacterium_frigidarium_A3_bc50_testmultiplegenomes (TheMEMOLab/SalmonMicrobialGenomeAtlas_SMGA): genome-scale metabolic model of Flavobacterium frigidarium
File Flavobacterium_frigidarium_A3_bc50_testmultiplegenomes.mat in the GitHub repository TheMEMOLab/SalmonMicrobialGenomeAtlas_SMGA.
Created by DEMETER, Molecular Systems Physiology group

The model has 1058 reactions, 1004 metabolites and 712 genes. Metabolites by compartment: cytosol 942, extracellular space 62.

Subsystems (reactions, genes):
- Glycerophospholipid metabolism: 128, 23
- Fatty acid synthesis: 96, 17
- Exchange/demand reaction: 69, 100
- Transport, extracellular: 66, 49
- Nucleotide interconversion: 61, 38
- Cell wall biosynthesis: 33, 25
- Lipopolysaccharide biosynthesis: 31, 15
- Valine, leucine, and isoleucine metabolism: 30, 22
- Glycolysis/gluconeogenesis: 29, 30
- Folate metabolism: 22, 18
- Pyrimidine synthesis: 22, 10
- Methionine and cysteine metabolism: 20, 26
- Citric acid cycle: 18, 15
- Arginine and proline metabolism: 18, 11
- Pyruvate metabolism: 18, 22
- Peptide metabolism: 18, 4
- Ubiquinone and other terpenoid-quinone biosynthesis: 18, 7
- Glycine, serine, alanine, and threonine metabolism: 17, 23
- Reactions with no subsystem: 17, 40
- Histidine metabolism: 16, 15
- Phenylalanine metabolism: 15, 16
- Tryptophan metabolism: 14, 12
- Purine synthesis: 13, 11
- Pentose phosphate pathway: 13, 12
- Vitamin B12 metabolism: 12, 5
- CoA synthesis: 12, 8
- Lysine metabolism: 11, 8
- NAD metabolism: 11, 11
- Pyrimidine catabolism: 10, 8
- Vitamin B6 metabolism: 10, 6
- Alanine and aspartate metabolism: 10, 14
- Vitamin B2 metabolism: 10, 10
- Fatty acid oxidation: 9, 9
- Purine catabolism: 9, 10
- Glutamate metabolism: 9, 15
- Heme synthesis: 9, 9
- Fructose and mannose metabolism: 9, 12
- Tyrosine metabolism: 7, 11
- Aminosugar metabolism: 7, 11
- Thiamine metabolism: 7, 6
- Terpenoid backbone biosynthesis: 7, 2
- Propanoate metabolism: 6, 8
- Urea cycle: 6, 11
- Butanoate metabolism: 6, 10
- Biotin metabolism: 6, 7
- Pentose and glucuronate interconversions: 5, 5
- Glutathione metabolism: 5, 6
- Starch and sucrose metabolism: 5, 5
- Cholesterol metabolism: 5, 3
- Squalene and cholesterol synthesis: 5, 4
- Galactose metabolism: 5, 8
- Beta-alanine metabolism: 4, 3
- Nucleotide salvage pathway: 4, 4
- Tetrahydrobiopterin metabolism: 4, 8
- Glyoxylate and dicarboxylate metabolism: 4, 6
- Sulfur metabolism: 4, 8
- Unassigned: 4, 5
- Others: 3, 5
- ROS detoxification: 3, 7
- Aminobenzoate degradation: 2, 2
- Nucleotide sugar metabolism: 2, 4
- Benzoate degradation: 1, 2
- Caprolactam degradation: 1, 1
- Miscellaneous: 1, 2
- Inorganic ion metabolism: 1, 1
- Geraniol degradation: 1, 1
- Biosynthesis of siderophore group nonribosomal peptides: 1, 1
- Oxidative phosphorylation: 1, 1
- Selenoamino acid metabolism: 1, 1
- CoA catabolism: 1, 1